Organism: Amphilophus citrinellus. Proteins placed by automatic annotation (unreviewed entries).

Other members. Genes: ENSACIG00000007075.1 (A0A3Q0RES6)

Pathway: bile acid biosynthesis (lipid metabolism) in Amphilophus citrinellus.
